# Nucleocytoplasmic transport - Cyphomyrmex costatus
KEGG pathway ccoa03013
Organism: Cyphomyrmex costatus (Eukaryotes > Animals > Insects > Hymenoptera)
Genes are placed on KEGG's reference pathway by orthology. The organism may not use every step.
Only part of this genome's gene assignments is listed here.
Class: Genetic Information Processing > Translation

Genes:
* Nmd3 (108780387): 60S ribosomal export protein NMD3 [K07562]
* Mgtor (108777115): nucleoprotein TPR [K09291]
* 108777196: E3 SUMO-protein ligase RanBP2 [K12172; EC 2.3.2.-]
* Hel25E (108772514): ATP-dependent RNA helicase WM6 [K12812; EC 5.6.2.7]
* Acn (108775282): apoptotic chromatin condensation inducer in the nucleus isoform X1 [K12875]
* 108776262: RNA-binding protein 8A [K12876]
* mago (108782022): protein mago nashi homolog [K12877]
* Hpr1 (108772003): THO complex subunit 1 isoform X1 [K12878]
* tho2 (108781359): THO complex subunit 2 isoform X1 [K12879]
* tex (108779627): THO complex subunit 3 [K12880]
* Ref1 (108783007): THO complex subunit 4 [K12881]
* Cbp80 (108777264): nuclear cap-binding protein subunit 1 [K12882]
* 108775121: LOW QUALITY PROTEIN: nuclear cap-binding protein subunit 2-like [K12883]
* 108781796: nuclear cap-binding protein subunit 2-like [K12883]
* 108773273: eukaryotic initiation factor 4A-III [K13025; EC 5.6.2.7]
* Pnn (108781102): pinin [K13114]
* Snup (108775015): snurportin-1 [K13151]
* Srrm1 (108771485): serine\/arginine repetitive matrix protein 1 isoform X1 [K13171]
* 108774168: protein SON-like isoform X1 [K13171]
* thoc5 (108774005): THO complex subunit 5 homolog [K13174]
* thoc6 (108777884): THO complex subunit 6 homolog [K13175]
* Sec13 (108774547): protein transport protein SEC13 [K14004]
* Nxt1 (108772871): NTF2-related export protein 1/2 [K14285]
* Ranbp21 (108772680): exportin-5 [K14289]
* emb (108782344): exportin-1 [K14290]
* Phax (108781967): phosphorylated adapter RNA export protein [K14291]
* Fs(2)Ket (108783070): importin subunit beta-1 [K14293]
* Pym (108771795): partner of Y14 and mago [K14294]
* Nup50 (108778369): nuclear pore complex protein Nup50 [K14295]
* 108771431: nuclear pore complex protein Nup153 [K14296]
* Nup98-96 (108781147): nuclear pore complex protein Nup98-Nup96 [K14297]
* Rae1 (108775877): mRNA export factor [K14298]
* Nup44A (108778402): nucleoporin SEH1 [K14299]
* Nup133 (108781106): nuclear pore complex protein Nup133 [K14300]
* Nup107 (108771690): nuclear pore complex protein Nup107 [K14301]
* Nup37 (108772697): nuclear pore complex protein Nup37 [K14302]
* Nup160 (108780987): nuclear pore complex protein Nup160 [K14303]
* Nup75 (108776439): nuclear pore complex protein Nup85 [K14304]
* Nup62 (108772736): nuclear pore complex protein Nup62 [K14306]
* Nup58 (108774732): nucleoporin p58/p45 [K14307]
* Nup54 (108781310): nuclear pore complex protein Nup54 [K14308]
* 108780923: nuclear pore complex protein Nup93 [K14309]
* Nup205 (108775040): nuclear pore complex protein Nup205 [K14310]
* Nup188 (108779871): nuclear pore complex protein Nup188 [K14311]
* Nup154 (108780034): nuclear pore complex protein Nup155 [K14312]
* 108773053: nuclear pore complex protein Nup53 [K14313]
* Gp210 (108774373): nuclear pore complex protein Nup210 [K14314]
* Ndc1 (108771530): nucleoporin NDC1 [K14315]
* mbo (108780212): nuclear pore complex protein Nup88 [K14318]
* RanGAP (108777223): Ran GTPase-activating protein 1 [K14319]
* 108771232: aladin [K14320]
* btz (108776270): protein CASC3 [K14323]
* Bin1 (108782540): histone deacetylase complex subunit SAP18 [K14324]
* 108780129: RNA-binding protein with serine-rich domain 1 [K14325]
* Upf1 (108775103): regulator of nonsense transcripts 1 [K14326; EC 5.6.2.5, 5.6.2.3]
* Upf2 (108773762): regulator of nonsense transcripts 2 [K14327]
* Upf3 (108776828): regulator of nonsense transcripts 3 [K14328]
* Kap-alpha1 (108774488): importin subunit alpha-6/7 [K15042]
* Tnpo-SR (108780417): transportin-3 [K15436]
* Cse1 (108773049): exportin-2 (importin alpha re-exporter) [K18423]
* Ranbp16 (108771841): exportin-7 [K18460]
* Dbp80 (108781082): ATP-dependent RNA helicase DDX19/DBP5 [K18655; EC 5.6.2.7]
* Gle1 (108775893): nucleoporin GLE1 [K18723]
* Tnpo (108775505): transportin-1 [K18752]
* 108780796: importin-4 [K20221]
* Karybeta3 (108776421): importin-5 [K20222]
* msk (108779201): importin-7 [K20223]
* Ipo9 (108781184): importin-9 [K20224]
* Kr-h2 (108782656): transmembrane protein 33 [K20724]
* Kap-alpha3 (108776893): importin subunit alpha-4/3 [K23583]
* Elys (108783161): protein ELYS [K25129]
* Impbeta11 (108782084): importin-11 [K25201]
* 108780603: exportin-4 [K25203]
* ebo (108776537): exportin-6 [K25204]
